Predicted complex ANO10-IL10RB-KCNG1-OR10H2
Organism: Homo sapiens
Complex Portal accession: CPX-22308

Components:
1. OR10H2 (Olfactory receptor 10H2, UniProt O60403)
2. IL10RB (Interleukin-10 receptor subunit beta, UniProt Q08334)
3. ANO10 (Anoctamin-10, UniProt Q9NW15)
4. KCNG1 (Voltage-gated potassium channel regulatory subunit KCNG1, UniProt Q9UIX4)

hu.MAP: huMAP3_02929.1
Evidence: machine learning method evidence used in automatic assertion (ECO:0008004)